Drug metabolism in Pan paniscus (part 2 of 3)
Subsystem of 9597 (GEMsforTrophicLevels), a genome-scale metabolic model of Pan paniscus. It holds 561 reactions and 41 genes.

179. spontaneous conversion of glucuronide (G2) to lactone form of atorvastatin
   atorvastatin-acyl-glucuronide / G2 → glucuronate + atorvastatin-lactone  (endoplasmic reticulum)
   Evidence: PMID 17470524

180. oxidation of atorvastatin lactone to 2-hydroxy-atorvastatin-lactone in hepatocytes, EC 1.14.13.-, 1.14.14.1
   H+ + NADPH + O2 + atorvastatin-lactone → H2O + NADP+ + 2-hydroxy-atorvastatin-lactone / ortho-hydroxy-atorvastatin lactone  (endoplasmic reticulum)
   Genes: CYP3A4 or CYP3A5
   Evidence: PMID 14531725, 9804052, 12036392, 15998357, 16388406, 18720283

181. glucuronidation of 2-hydroxy-atorvastatin-lactone in hepatocytes, EC 2.4.1.17
   UDP-glucuronate + 2-hydroxy-atorvastatin-lactone / ortho-hydroxy-atorvastatin lactone → H+ + UDP + 2-hydroxy-atorvastatin-lactone-glucuronide  (endoplasmic reticulum)
   Genes: LOC100975751
   Evidence: PMID 17470524, 16258024

182. 2HATVLACGLUCitr
   2-hydroxy-atorvastatin-lactone-glucuronide [endoplasmic reticulum] ⇌ 2-hydroxy-atorvastatin-lactone-glucuronide [cytosol]

183. efflux of 2-hydroxy-atorvastatin-lactone-glucuronide into bile
   ATP [cytosol] + H2O [cytosol] + 2-hydroxy-atorvastatin-lactone-glucuronide [cytosol] → ADP [cytosol] + H+ [cytosol] + Pi [cytosol] + 2-hydroxy-atorvastatin-lactone-glucuronide [extracellular]
   Genes: ABCB1 or ABCC2
   Evidence: PMID 17470524, 16258024

184. oxidation of atorvastatin lactone to 4-hydroxy-atorvastatin-lactone in hepatocytes, EC 1.14.13.-, 1.14.14.1
   H+ + NADPH + O2 + atorvastatin-lactone → H2O + NADP+ + 4-hydroxy-atorvastatin-lactone / para-hydroxy-atorvastatin lactone  (endoplasmic reticulum)
   Genes: CYP3A4 or CYP3A5
   Evidence: PMID 14531725, 9804052, 12036392, 15998357, 16388406, 18720283

185. glucuronidation of atorvastatin lactone to atorvastain lactone ether glucuronide (G3) in hepatocytes, EC 2.4.1.17
   UDP-glucuronate + atorvastatin-lactone → H+ + UDP + atorvastatin-lactone-ether-glucuronide / G3  (endoplasmic reticulum)
   Genes: ENSPPAG00000037683 or LOC100975751
   Evidence: PMID 17470524

186. spontaneous conversion of atorvastain lactone ether glucuronide (G3) to atorvastatin-lactone in hepatocytes
   H2O + atorvastatin-lactone-ether-glucuronide / G3 → glucuronate + atorvastatin-lactone  (endoplasmic reticulum)
   Evidence: PMID 17470524

187. ATVLACitr
   atorvastatin-lactone [cytosol] ⇌ atorvastatin-lactone [endoplasmic reticulum]

188. glucuronidation of atorvastatin to atorvastatin ether glucuronide (G1) in hepatocytes, EC 2.4.1.17
   2 UDP-glucuronate + atorvastatin-acid → 2 H+ + 2 UDP + atorvastatin-ether-glucuronide -G1  (endoplasmic reticulum)
   Genes: LOC100975751
   Evidence: PMID 17470524

189. spontaneous conversion of atorvastatin ether glucuronide (G1) to atorvastatin-acid
   2 H2O + atorvastatin-ether-glucuronide -G1 → 2 glucuronate + atorvastatin-acid  (endoplasmic reticulum)
   Evidence: PMID 17470524

190. uptake of atorvastatin-lactone into hepatocytes
   HCO3- [cytosol] + atorvastatin-lactone [extracellular] ⇌ HCO3- [extracellular] + atorvastatin-lactone [cytosol]
   Genes: SLCO2B1 or SLCO1B1
   Evidence: PMID 21942630

191. passive diffusion of atorvastatin lactone into hepatocytes
   atorvastatin-lactone [extracellular] ⇌ atorvastatin-lactone [cytosol]
   Evidence: PMID 21710988, 14531725

192. efflux of atorvastatin lactone by P-gp from the enterocytes into lumen, EC 3.6.3.44
   ATP [cytosol] + H2O [cytosol] + atorvastatin-lactone [cytosol] → ADP [cytosol] + H+ [cytosol] + Pi [cytosol] + atorvastatin-lactone [extracellular]
   Genes: ABCB1
   Evidence: PMID 15616150

193. cerivastatin uptake by hepatocytes
   HCO3- [cytosol] + cerivastatin [extracellular] ⇌ HCO3- [extracellular] + cerivastatin [cytosol]
   Genes: SLCO1B1
   Evidence: PMID 20516252

194. efflux of cerivastatin by P-gp or BCRP from the enterocytes into lumen, EC 3.6.3.44
   ATP [cytosol] + H2O [cytosol] + cerivastatin [cytosol] → ADP [cytosol] + H+ [cytosol] + Pi [cytosol] + cerivastatin [extracellular]
   Genes: ABCG2 or ABCB1
   Evidence: PMID 20103563

195. cerivastatin uptake by hepatocytes by active transport
   ATP [cytosol] + H2O [cytosol] + cerivastatin [extracellular] → ADP [cytosol] + H+ [cytosol] + Pi [cytosol] + cerivastatin [cytosol]
   Evidence: PMID 10976657

196. cerivastatin uptake by enterocytes
   cerivastatin [extracellular] ⇌ cerivastatin [cytosol]
   Evidence: PMID 10976657

197. CRVSitr
   cerivastatin [cytosol] ⇌ cerivastatin [endoplasmic reticulum]

198. demethylation of cerivastatin to M1 in hepatocytes, EC 1.14.14.1, 1.14.13.-
   2 H+ + NADPH + O2 + SAH + cerivastatin → H2O2 + NADP+ + SAM + cerivastatin-M1  (endoplasmic reticulum)
   Genes: CYP3A4 or CYP2C8
   Evidence: PMID 12433802, 9172950, 10976657, 20739906, 9804052, 11129127

199. hydroxylation of cerivastatin-M1 to M24 in hepatocytes, EC 1.14.14.1, 1.14.13.-
   H+ + NADPH + O2 + cerivastatin-M1 → H2O + NADP+ + cerivastatin-M24  (endoplasmic reticulum)
   Genes: CYP3A4 or CYP2C8
   Evidence: PMID 10976657, 12433802, 9172950, 20739906, 9804052, 11129127

200. CRVSM24itr
   cerivastatin-M24 [endoplasmic reticulum] ⇌ cerivastatin-M24 [cytosol]

201. efflux of cerivastatin-M24 into bile
   ATP [cytosol] + H2O [cytosol] + cerivastatin-M24 [cytosol] → ADP [cytosol] + H+ [cytosol] + Pi [cytosol] + cerivastatin-M24 [extracellular]
   Genes: ABCG2

202. exit of cerivastatin-M24 into hepatic vein
   cerivastatin-M24 [cytosol] ⇌ cerivastatin-M24 [extracellular]
   Evidence: PMID 10976657

203. glucuronidation of cerivastatin-M1, EC 2.4.1.17
   UDP-glucuronate + cerivastatin-M1 → H+ + UDP + cerivastatin-M1-glucuronide  (endoplasmic reticulum)
   Genes: LOC100975751
   Evidence: PMID 9172950, 11950779, 15801541

204. beta-glucuronidase of cerivastatin-M1-glucuronide to M1 form, EC 3.2.1.31
   H2O + cerivastatin-M1-glucuronide → glucuronate + cerivastatin-M1  (endoplasmic reticulum)
   Genes: GUSB
   Evidence: PMID 9172950, 11950779, 15801541

205. spontaneous conversion of glucuronide to cerivastatin-M22 in hepatocytes
   SAM + cerivastatin-M1-glucuronide → glucuronate + H+ + SAH + cerivastatin-M22  (endoplasmic reticulum)
   Evidence: PMID 9172950, 11950779, 15801541

206. CRVSM22itr
   cerivastatin-M22 [endoplasmic reticulum] ⇌ cerivastatin-M22 [cytosol]

207. de-lactonization of cerivastatin-M22 to cerivastatin-M1 in hepatocytes
   H+ + H2O + SAH + cerivastatin-M22 → SAM + cerivastatin-M1  (cytosol)
   Evidence: PMID 9172950, 11950779, 15801541

208. exit of cerivastatin-M1 into hepatic vein
   cerivastatin-M1 [cytosol] ⇌ cerivastatin-M1 [extracellular]
   Evidence: PMID 10976657

209. efflux of cerivastatin-M1 into bile
   ATP [cytosol] + H2O [cytosol] + cerivastatin-M1 [cytosol] → ADP [cytosol] + H+ [cytosol] + Pi [cytosol] + cerivastatin-M1 [extracellular]
   Genes: ABCG2

210. hydroxylation of cerivastatin to M23 in hepatocytes, EC 1.14.14.1
   H+ + NADPH + O2 + cerivastatin → H2O + NADP+ + cerivastatin-M23  (endoplasmic reticulum)
   Genes: CYP2C8
   Evidence: PMID 12433802, 9172950, 10976657, 20739906, 9804052, 11129127

211. demethylation of cerivastatin-M23 to M24 in hepatocytes, EC 1.14.14.1, 1.14.13.-
   2 H+ + NADPH + O2 + SAH + cerivastatin-M23 → H2O2 + NADP+ + SAM + cerivastatin-M24  (endoplasmic reticulum)
   Genes: CYP3A4 or CYP2C8
   Evidence: PMID 10976657, 12433802, 9172950, 20739906, 9804052, 11129127

212. glucuronidation of cerivastatin-M23, EC 2.4.1.17
   UDP-glucuronate + cerivastatin-M23 → H+ + UDP + cerivastatin-M23-glucuronide  (endoplasmic reticulum)
   Genes: LOC100975751
   Evidence: PMID 9172950, 11950779, 15801541

213. beta-glucuronidase of cerivastatin-M23-glucuronide to M23 form, EC 3.2.1.31
   H2O + cerivastatin-M23-glucuronide → glucuronate + cerivastatin-M23  (endoplasmic reticulum)
   Genes: GUSB
   Evidence: PMID 9172950, 11950779, 15801541

214. spontaneous conversion of glucuronide to cerivastatin-M31 in hepatocytes
   SAM + cerivastatin-M23-glucuronide → glucuronate + H+ + SAH + cerivastatin-M31  (endoplasmic reticulum)
   Evidence: PMID 9172950, 11950779, 15801541

215. CRVSM31itr
   cerivastatin-M31 [cytosol] ⇌ cerivastatin-M31 [endoplasmic reticulum]

216. uptake of fluvastatin by enterocytes
   HCO3- [cytosol] + fluvastatin [extracellular] ⇌ HCO3- [extracellular] + fluvastatin [cytosol]
   Genes: SLCO2B1

217. efflux of fluvastatin into bile for excretion into faeces
   ATP [cytosol] + H2O [cytosol] + fluvastatin [cytosol] → ADP [cytosol] + H+ [cytosol] + Pi [cytosol] + fluvastatin [extracellular]
   Evidence: PMID 16046661, 16026004, 11368292

218. efflux of fluvastatin from enterocytes into portal blood
   fluvastatin [cytosol] ⇌ fluvastatin [extracellular]
   Evidence: PMID 11368292

219. threo isomer formation of fluvastatin
   fluvastatin → threo-isomer of fluvastain  (cytosol)
   Evidence: PMID 8104114

220. exit of threo-isomer of fluvastain into hepatic vein for excretion in urine
   threo-isomer of fluvastain [cytosol] ⇌ threo-isomer of fluvastain [extracellular]
   Evidence: PMID 8104114, 11368292

221. FVSitx
   fluvastatin [cytosol] ⇌ fluvastatin [peroxisome]

222. formation of deoxy-fluvastatin-dinor, EC 1.3.3.6, 4.2.1.17, 1.1.1.35, 2.3.1.16
   CoA + H2O + NAD+ + fluvastatin → acetyl-CoA + H+ + H2O2 + NADH + deoxy-fluvastatin-dinor  (peroxisome)
   Genes: ACOX1 or EHHADH or HSD17B4 or ACAA1
   Evidence: PMID 9804052, 8104114

223. DEOXFVSitx
   deoxy-fluvastatin-dinor [cytosol] ⇌ deoxy-fluvastatin-dinor [peroxisome]

224. FVSCOAhc
   ATP + CoA + fluvastatin → AMP + PPi + fluvastatin-CoA form  (cytosol)

225. FVSCOAitx
   fluvastatin-CoA form [cytosol] ⇌ fluvastatin-CoA form [peroxisome]

226. beta oxidation (4 cycles) & CYP oxidation of fluvastatin-CoA to des-isoproylpropionic-acid-fluvastatin-CoA in hepatocytes, EC 1.3.3.6, 4.2.1.17, 1.1.1.35, 2.3.1.16, 1.14.13.-
   4 CoA + 2 H2O + 4 NAD+ + NADPH + 2 O2 + fluvastatin-CoA form → 4 acetyl-CoA + 3 H+ + 2 H2O2 + 4 NADH + NADP+ + des-isoproylpropionic-acid-fluvastatin-CoA  (peroxisome)
   Genes: ACOX1 or EHHADH or HSD17B4 or ACAA1
   Evidence: PMID 9804052, 8104114

227. PROFVSCOAitx
   des-isoproylpropionic-acid-fluvastatin-CoA [peroxisome] ⇌ des-isoproylpropionic-acid-fluvastatin-CoA [cytosol]

228. thioesterase/ hydrolase for release of des-isoproylpropionic-acid-fluvastatin in hepatocytes
   H2O + 2 SAM + des-isoproylpropionic-acid-fluvastatin-CoA → CoA + 2 H+ + 2 SAH + des-isoproylpropionic-acid-fluvastatin  (cytosol)
   Evidence: PMID 9804052, 8104114

229. exit of des-isoproylpropionic-acid-fluvastatin into hepatic vein
   des-isoproylpropionic-acid-fluvastatin [cytosol] ⇌ des-isoproylpropionic-acid-fluvastatin [extracellular]
   Evidence: PMID 8104114, 11368292

230. FVSitr
   fluvastatin [cytosol] ⇌ fluvastatin [endoplasmic reticulum]

231. oxidation of fluvastatin to 5-hydroxy-fluvastatin in hepatocytes, EC 1.14.13.-, 1.14.14.1
   H+ + NADPH + O2 + fluvastatin → H2O + NADP+ + 5-hydroxy-fluvastatin  (endoplasmic reticulum)
   Genes: CYP3A4 or CYP2C8
   Evidence: PMID 10064574, 11368292, 8104114, 9804052

232. glucuronidation of 5-hydroxy-fluvastatin
   UDP-glucuronate + 5-hydroxy-fluvastatin → H+ + UDP + 5-hydroxy-fluvastatin-glucuronide  (endoplasmic reticulum)
   Evidence: PMID 8104114

233. 5OHFVSGLUitr
   5-hydroxy-fluvastatin-glucuronide [cytosol] ⇌ 5-hydroxy-fluvastatin-glucuronide [endoplasmic reticulum]

234. glucuronidation of 6-hydroxy-fluvastatin
   UDP-glucuronate + 5-hydroxy-fluvastatin → H+ + UDP + 6-hydroxy-fluvastatin-glucuronide  (endoplasmic reticulum)
   Evidence: PMID 8104114

235. 6OHFVSGLUitr
   6-hydroxy-fluvastatin-glucuronide [cytosol] ⇌ 6-hydroxy-fluvastatin-glucuronide [endoplasmic reticulum]

236. 5OHFVSitr
   5-hydroxy-fluvastatin [endoplasmic reticulum] ⇌ 5-hydroxy-fluvastatin [cytosol]

237. efflux of 5-hydroxy-fluvastatin into bile for excretion into faeces
   ATP [cytosol] + H2O [cytosol] + 5-hydroxy-fluvastatin [cytosol] → ADP [cytosol] + H+ [cytosol] + Pi [cytosol] + 5-hydroxy-fluvastatin [extracellular]
   Evidence: PMID 16046661, 16026004, 11368292

238. glucuronidation of fluvastatin
   UDP-glucuronate + fluvastatin → H+ + UDP + fluvstatin-glucuronide  (endoplasmic reticulum)
   Evidence: PMID 15801541, 11950779, 8104114

239. spontaneous conversion of glucuronide to trans-lactone-fluvastatin in hepatocytes
   fluvstatin-glucuronide → glucuronate + trans-lactone-fluvastatin  (endoplasmic reticulum)
   Evidence: PMID 15801541, 11950779, 8104114

240. hydrolysis of lactone to fluvastatin in hepatocytes
   H2O + trans-lactone-fluvastatin → fluvastatin  (endoplasmic reticulum)
   Evidence: PMID 15801541, 11950779, 8104114

241. TLACFVSitr
   trans-lactone-fluvastatin [endoplasmic reticulum] ⇌ trans-lactone-fluvastatin [cytosol]

242. exit of trans-lactone-fluvastatin into hepatic vein for excretion in urine
   trans-lactone-fluvastatin [cytosol] ⇌ trans-lactone-fluvastatin [extracellular]
   Evidence: PMID 8104114, 11368292

243. uptake of pitavastatin by enterocytes
   HCO3- [cytosol] + pitavastatin [extracellular] ⇌ HCO3- [extracellular] + pitavastatin [cytosol]
   Genes: SLCO1A2 or SLCO2B1

244. uptake of pravastatin by enterocytes
   HCO3- [cytosol] + pravastatin [extracellular] ⇌ HCO3- [extracellular] + pravastatin [cytosol]
   Genes: SLCO2B1
   Evidence: PMID 12724351

245. uptake of rosuvastatin by enterocytes
   HCO3- [cytosol] + rosuvastatin [extracellular] ⇌ HCO3- [extracellular] + rosuvastatin [cytosol]
   Genes: SLCO1A2 or SLCO2B1

246. uptake of simvastatin by hepatocytes
   HCO3- [cytosol] + simvastatin lactone form [extracellular] ⇌ HCO3- [extracellular] + simvastatin lactone form [cytosol]
   Genes: SLCO1B1
   Evidence: PMID 21245207, 19785645, 21942630, 21436344

247. efflux of simvastatin by P-gp from the enterocytes into lumen, EC 3.6.3.44
   ATP [cytosol] + H2O [cytosol] + simvastatin lactone form [cytosol] → ADP [cytosol] + H+ [cytosol] + Pi [cytosol] + simvastatin lactone form [extracellular]
   Genes: ABCB1
   Evidence: PMID 15616150

248. uptake of simvastatin by enterocytes
   simvastatin lactone form [extracellular] ⇌ simvastatin lactone form [cytosol]
   Evidence: PMID 16714062

249. conversion of simvastatin pro-drug to active form, EC 3.1.1.2
   H2O + simvastatin lactone form → H+ + simvastatin dihydroxy acid form  (cytosol)
   Genes: PON3
   Evidence: PMID 1976071, 9321523, 1971563, 11950779

250. efflux of simvastatin dihydroxy acid form into bile
   ATP [cytosol] + H2O [cytosol] + simvastatin dihydroxy acid form [cytosol] → ADP [cytosol] + H+ [cytosol] + Pi [cytosol] + simvastatin dihydroxy acid form [extracellular]
   Genes: ABCB1
   Evidence: PMID 19482594, 16321621, 15497697

251. efflux of simvastatin dihydroxy acid form into hepatic vein
   simvastatin dihydroxy acid form [cytosol] ⇌ simvastatin dihydroxy acid form [extracellular]
   Evidence: PMID 1971563

252. conversion of open acid form to lactone form of simvastatin
   ATP + simvastatin dihydroxy acid form → AMP + PPi + simvastatin lactone form  (cytosol)
   Evidence: PMID 11950779

253. SMVitr
   simvastatin lactone form [cytosol] ⇌ simvastatin lactone form [endoplasmic reticulum]

254. formation of 3,5-dihydrodoil simvastatin, EC 1.14.13.-, 1.14.14.1
   H+ + NADPH + O2 + simvastatin lactone form → NADP+ + 3',5'-dihydrodiol-simvastatin-lactone form  (endoplasmic reticulum)
   Genes: CYP3A4 or CYP3A5 or CYP2C8
   Evidence: PMID 9321523

255. 35DSMVitr
   3',5'-dihydrodiol-simvastatin-lactone form [endoplasmic reticulum] ⇌ 3',5'-dihydrodiol-simvastatin-lactone form [cytosol]

256. efflux of 3,5-dihydrodiol-simvastatin-lactone form into bile
   ATP [cytosol] + H2O [cytosol] + 3',5'-dihydrodiol-simvastatin-lactone form [cytosol] → ADP [cytosol] + H+ [cytosol] + Pi [cytosol] + 3',5'-dihydrodiol-simvastatin-lactone form [extracellular]
   Evidence: PMID 19482594, 16321621, 15497697

257. oxidation of simvastatin to 6-beta-hydroxy simvastatin, EC 1.14.13.-, 1.14.14.1
   H+ + NADPH + O2 + simvastatin lactone form → H2O + NADP+ + 6'-beta-hydroxy simvastatin lactone  (endoplasmic reticulum)
   Genes: CYP3A4 or CYP3A5 or CYP2C8
   Evidence: PMID 9321523, 9804052, 1976071, 1971563, 15998357, 9217719, 16388406

258. acid catalyzed rearrangement of 6-beta-hydroxy-simvastatin to 3-hydroxy simvastatin, EC 1.14.13.-, 1.14.14.1
   6'-beta-hydroxy simvastatin lactone → 3'-hydroxy-simvastatin-lactone form  (endoplasmic reticulum)
   Genes: CYP3A4 or CYP3A5 or CYP2C8
   Evidence: PMID 9321523, 9804052, 1976071, 1971563, 15998357, 9217719, 16388406

259. 3HSMVitr
   3'-hydroxy-simvastatin-lactone form [endoplasmic reticulum] ⇌ 3'-hydroxy-simvastatin-lactone form [cytosol]

260. conversion of 3-hydroxy simvastatin lactone to acid form, EC 3.1.1.2
   H2O + 3'-hydroxy-simvastatin-lactone form → H+ + 3'-hydroxy-simvastatin-acid form  (cytosol)
   Genes: PON3
   Evidence: PMID 1976071, 9321523

261. efflux of 3-hydroxy-simvastatin-acid form into bile
   ATP [cytosol] + H2O [cytosol] + 3'-hydroxy-simvastatin-acid form [cytosol] → ADP [cytosol] + H+ [cytosol] + Pi [cytosol] + 3'-hydroxy-simvastatin-acid form [extracellular]
   Evidence: PMID 19482594, 16321621, 15497697

262. 6HSMVitr
   6'-beta-hydroxy simvastatin lactone [endoplasmic reticulum] ⇌ 6'-beta-hydroxy simvastatin lactone [cytosol]

263. conversion of 6-beta-hydroxy simvastatin lactone to acid form, EC 3.1.1.2
   H2O + 6'-beta-hydroxy simvastatin lactone → H+ + 6'-beta-hydroxy simvastatin acid  (cytosol)
   Genes: PON3
   Evidence: PMID 1976071, 9321523

264. efflux of 6-beta-hydroxy simvastatin acid into bile
   ATP [cytosol] + H2O [cytosol] + 6'-beta-hydroxy simvastatin acid [cytosol] → ADP [cytosol] + H+ [cytosol] + Pi [cytosol] + 6'-beta-hydroxy simvastatin acid [extracellular]
   Evidence: PMID 19482594, 16321621, 15497697

265. oxidation of simvastatin to 6-exomethylene lactone form, EC 1.14.13.-, 1.14.14.1
   H+ + NADPH + O2 + simvastatin lactone form → 2 H2O + NADP+ + 6'-exomethylene-simvastatin-lactone form  (endoplasmic reticulum)
   Genes: CYP3A4 or CYP3A5 or CYP2C8
   Evidence: PMID 9321523, 9804052, 1976071, 1971563, 15998357, 9217719, 16388406

266. oxidation of 6-exomethylene simvastatin to 6-beta-hydroxy carboxy simvastatin lactone form, EC 1.14.13.-, 1.14.14.1
   NADPH + 2 O2 + 6'-exomethylene-simvastatin-lactone form → H2O2 + NADP+ + 6'-beta-carboxy-simvastatin-lactone form  (endoplasmic reticulum)
   Genes: CYP3A4 or CYP3A5 or CYP2C8
   Evidence: PMID 9321523, 9804052, 1976071, 1971563, 15998357, 9217719, 16388406

267. 6CSMVitr
   6'-beta-carboxy-simvastatin-lactone form [cytosol] ⇌ 6'-beta-carboxy-simvastatin-lactone form [endoplasmic reticulum]

268. oxidation of 6-exomethylene simvastatin to 6-beta-hydroxy methyl simvastatin, EC 1.14.13.-, 1.14.14.1
   H+ + H2O + NADPH + O2 + 6'-exomethylene-simvastatin-lactone form → H2O2 + NADP+ + 6'-beta-hydroxy-methyl-simvastatin-lactone form  (endoplasmic reticulum)
   Genes: CYP3A4 or CYP3A5 or CYP2C8
   Evidence: PMID 9321523, 9804052, 1976071, 1971563, 15998357, 9217719, 16388406

269. 6HMSMVitr
   6'-beta-hydroxy-methyl-simvastatin-lactone form [cytosol] ⇌ 6'-beta-hydroxy-methyl-simvastatin-lactone form [endoplasmic reticulum]

270. SMVACIDitr
   simvastatin dihydroxy acid form [cytosol] ⇌ simvastatin dihydroxy acid form [endoplasmic reticulum]

271. glucuronidation of the open acid form of simvastatin, EC 2.4.1.17
   UDP-glucuronate + simvastatin dihydroxy acid form → UDP + simvastatin-acyl-glucuronide  (endoplasmic reticulum)
   Genes: LOC100975751
   Evidence: PMID 11950779

272. beta-glucuronidation of simvastatin-acyl-glucuronide to simvastatin dihydroxy acid form, EC 3.2.1.31
   H2O + simvastatin-acyl-glucuronide → glucuronate + H+ + simvastatin dihydroxy acid form  (endoplasmic reticulum)
   Genes: GUSB
   Evidence: PMID 11950779

273. spontaneous conversion of glucuronide to lactone form of simvastatin
   simvastatin-acyl-glucuronide → glucuronate + simvastatin lactone form  (endoplasmic reticulum)
   Evidence: PMID 11950779

274. efflux of rosuvastatin by BCRP from the enterocytes into lumen
   ATP [cytosol] + H2O [cytosol] + rosuvastatin [cytosol] → ADP [cytosol] + H+ [cytosol] + Pi [cytosol] + rosuvastatin [extracellular]
   Genes: ABCG2
   Evidence: PMID 23140240

275. exit of rosuvastatin into hepatic vein
   rosuvastatin [cytosol] ⇌ rosuvastatin [extracellular]
   Evidence: PMID 11256847, 14693307

276. RSVitr
   rosuvastatin [cytosol] ⇌ rosuvastatin [endoplasmic reticulum]

277. demethylation of rosuvastatin in hepatocytes, EC 1.14.13.-
   H+ + NADPH + O2 + 2 SAH + rosuvastatin → H2O2 + NADP+ + 2 SAM + N-desmethyl-rosuvastatin  (endoplasmic reticulum)
   Genes: CYP2C19
   Evidence: PMID 14693307, 11256847, 22108655

278. NDERSVitr
   N-desmethyl-rosuvastatin [cytosol] ⇌ N-desmethyl-rosuvastatin [endoplasmic reticulum]

279. glucuronidation of rosuvastatin in hepatocytes
   2 UDP-glucuronate + rosuvastatin → 2 UDP + rosuvastatin-glucuronide  (endoplasmic reticulum)
   Evidence: PMID 14693307, 11256847, 22108655

280. spontaneous conversion to rosuvastatin-5S-lactone in hepatocytes
   rosuvastatin-glucuronide → 2 glucuronate + rosuvastatin-5S-lactone  (endoplasmic reticulum)
   Evidence: PMID 14693307, 11256847, 22108655, 11950779, 15801541

281. RSVLACitr
   rosuvastatin-5S-lactone [cytosol] ⇌ rosuvastatin-5S-lactone [endoplasmic reticulum]

282. beta-glucuronidase of rosuvastatin-glucuronide in hepatocytes
   2 H2O + rosuvastatin-glucuronide → 2 glucuronate + 2 H+ + rosuvastatin  (endoplasmic reticulum)
   Evidence: PMID 14693307, 11256847, 22108655, 11950779, 15801541

283. isomerization of pravastatin to 3-alpha-iso-pravastatin in hepatocytes
   pravastatin → 3-alpha-iso-pravastatin  (cytosol)
   Evidence: PMID 9929499, 1680649, 11192473, 9804052

284. isomerization of pravastatin to 6-epi-pravastatin in hepatocytes
   pravastatin → 6-epipravastatin  (cytosol)
   Evidence: PMID 9929499, 1680649, 11192473, 9804052

285. pravastatin efflux into lumen for excretion into feces
   ATP [cytosol] + H2O [cytosol] + pravastatin [cytosol] → ADP [cytosol] + H+ [cytosol] + Pi [cytosol] + pravastatin [extracellular]
   Genes: ABCG2 or ABCC2
   Evidence: PMID 17177112

286. uptake of pravastatin by enterocytes via proton coupled mechanism
   H+ [extracellular] + pravastatin [extracellular] ⇌ H+ [cytosol] + pravastatin [cytosol]
   Evidence: PMID 11192473, 1680649

287. pravastatin exit into portal blood
   pravastatin [cytosol] ⇌ pravastatin [extracellular]
   Evidence: PMID 11192473

288. PVSitr
   pravastatin [cytosol] ⇌ pravastatin [endoplasmic reticulum]

289. conversion of pravastatin to 3-alpha-5-beta-dihydroxy pravastatin in entercoytes, EC 1.14.13.-
   H+ + 2 NADPH + 2 O2 + pravastatin → 2 H2O + 2 NADP+ + 3'-alpha,5'beta-dihydroxy-pravastatin / 3'-alpha5'beta6'beta-trihydroxy pravastatin  (endoplasmic reticulum)
   Genes: CYP3A4
   Evidence: PMID 9929499, 1680649, 9804052, 11192473

290. oxidation of pravastatin to 3-hydroxy pravastatin in hepatocytes, EC 1.14.13.-, 1.14.13.30
   H+ + NADPH + O2 + pravastatin → H2O + NADP+ + 3'-S-hydroxy-pravastatin  (endoplasmic reticulum)
   Genes: CYP4F2 or CYP4F3 or CYP3A4
   Evidence: PMID 9929499, 1680649, 9804052, 11192473

291. oxidation of pravastatin to desacyl pravastatin in hepatocytes, EC 1.14.13.-
   6 H+ + NADPH + 5 SAH + pravastatin → 2 H2O + NADP+ + 5 SAM + desacyl dehydro-pravastatin  (endoplasmic reticulum)
   Genes: CYP3A4
   Evidence: PMID 9929499, 1680649, 9804052, 11192474

292. DSPVSitr
   desacyl dehydro-pravastatin [endoplasmic reticulum] ⇌ desacyl dehydro-pravastatin [cytosol]

293. efflux of desacyl dehydro-pravastatin into bile
   ATP [cytosol] + H2O [cytosol] + desacyl dehydro-pravastatin [cytosol] → ADP [cytosol] + H+ [cytosol] + Pi [cytosol] + desacyl dehydro-pravastatin [extracellular]
   Genes: ABCG2 or ABCB11 or ABCC2
   Evidence: PMID 16714062, 17177112

294. exit of desacyl dehydro-pravastatin into hepatic vein
   desacyl dehydro-pravastatin [cytosol] ⇌ desacyl dehydro-pravastatin [extracellular]
   Evidence: PMID 1680649, 11192473, 9804052, 16714062, 18563955

295. glucuronidation of pravastatin in hepatocytes
   UDP-glucuronate + pravastatin → H+ + UDP + pravastatin glucuronide  (endoplasmic reticulum)
   Evidence: PMID 1680649, 11950779

296. PVSGLUCitr
   pravastatin glucuronide [endoplasmic reticulum] ⇌ pravastatin glucuronide [cytosol]

297. efflux of pravastatin glucuronide into bile
   ATP [cytosol] + H2O [cytosol] + pravastatin glucuronide [cytosol] → ADP [cytosol] + H+ [cytosol] + Pi [cytosol] + pravastatin glucuronide [extracellular]
   Genes: ABCG2 or ABCB11 or ABCC2
   Evidence: PMID 16714062, 17177112

298. exit of pravastatin glucuronide into hepatic vein
   pravastatin glucuronide [cytosol] ⇌ pravastatin glucuronide [extracellular]
   Evidence: PMID 1680649, 11192473, 9804052, 16714062, 18563955

299. formation of triol metabolite of pravastatin in hepatocytes, EC 1.14.13.-
   2 H+ + 2 NADPH + 2 O2 + pravastatin → H2O2 + 2 NADP+ + triol metabolite of pravastatin  (endoplasmic reticulum)
   Genes: CYP3A4
   Evidence: PMID 9929499, 1680649, 9804052, 11192474

300. oxidation of triol metabolite to 3-keto-5,6,-dihydroxy-pravastatin in hepatocytes, EC 1.14.13.-
   H+ + NADPH + O2 + triol metabolite of pravastatin → 2 H2O + NADP+ + 3-keto-5,6,-dihydroxy-pravastatin  (endoplasmic reticulum)
   Genes: CYP3A4
   Evidence: PMID 9929499, 1680649, 9804052, 11192474

301. 56DHPVSitr
   3-keto-5,6,-dihydroxy-pravastatin [endoplasmic reticulum] ⇌ 3-keto-5,6,-dihydroxy-pravastatin [cytosol]

302. efflux of 3-keto-5,6,-dihydroxy-pravastatin into bile
   ATP [cytosol] + H2O [cytosol] + 3-keto-5,6,-dihydroxy-pravastatin [cytosol] → ADP [cytosol] + H+ [cytosol] + Pi [cytosol] + 3-keto-5,6,-dihydroxy-pravastatin [extracellular]
   Genes: ABCG2 or ABCB11 or ABCC2
   Evidence: PMID 16714062, 17177112

303. exit of 3-keto-5,6,-dihydroxy-pravastatin into hepatic vein
   3-keto-5,6,-dihydroxy-pravastatin [cytosol] ⇌ 3-keto-5,6,-dihydroxy-pravastatin [extracellular]
   Evidence: PMID 1680649, 11192473, 9804052, 16714062, 18563955

304. TRIPVSitr
   triol metabolite of pravastatin [endoplasmic reticulum] ⇌ triol metabolite of pravastatin [cytosol]

305. efflux of triol metabolite of pravastatin into bile
   ATP [cytosol] + H2O [cytosol] + triol metabolite of pravastatin [cytosol] → ADP [cytosol] + H+ [cytosol] + Pi [cytosol] + triol metabolite of pravastatin [extracellular]
   Genes: ABCG2 or ABCB11 or ABCC2
   Evidence: PMID 16714062, 17177112

306. exit of triol metabolite of pravastatin into hepatic vein
   triol metabolite of pravastatin [cytosol] ⇌ triol metabolite of pravastatin [extracellular]
   Evidence: PMID 1680649, 11192473, 9804052, 16714062, 18563955

307. efflux of pitavastatin by BCRP from the enterocytes into lumen
   ATP [cytosol] + H2O [cytosol] + pitavastatin [cytosol] → ADP [cytosol] + H+ [cytosol] + Pi [cytosol] + pitavastatin [extracellular]
   Genes: ABCG2
   Evidence: PMID 23140240

308. efflux of pitavastatin from enterocytes into portal blood
   pitavastatin [cytosol] ⇌ pitavastatin [extracellular]
   Evidence: PMID 17721009, 17657716, 17086094

309. PTVSTitr
   pitavastatin [cytosol] ⇌ pitavastatin [endoplasmic reticulum]

310. glucuronidation of pitavastatin in hepatocytes, EC 2.4.1.17
   2 UDP-glucuronate + pitavastatin → 2 UDP + pitavastatin-glucuronide  (endoplasmic reticulum)
   Genes: ENSPPAG00000037683 or LOC100975751
   Evidence: PMID 12519692, 15801541, 11950779

311. spontaneous conversion of glucuronide to lactone form of pitavastatin in hepatocytes
   pitavastatin-glucuronide → 2 glucuronate + pitavastatin-lactone  (endoplasmic reticulum)
   Evidence: PMID 12519692, 15801541, 11950779

312. hydrolysis of latone to free acid form of pitavastatin in hepatocytes, EC 3.1.1.2
   2 H2O + pitavastatin-lactone → 2 H+ + pitavastatin  (endoplasmic reticulum)
   Genes: PON3
   Evidence: PMID 12519692, 15801541, 11950779

313. oxidation of pitavastatin to pitavastatin-M13 in hepatocytes, EC 1.14.13.-, 1.14.14.1
   H+ + NADPH + 2 O2 + pitavastatin → H2O2 + NADP+ + pitavastatin-M13  (endoplasmic reticulum)
   Genes: CYP2C8
   Evidence: PMID 12519692, 10077432

314. PTVSTM13itr
   pitavastatin-M13 [endoplasmic reticulum] ⇌ pitavastatin-M13 [cytosol]

315. PTVSTM13te
   pitavastatin-M13 [cytosol] ⇌ pitavastatin-M13 [extracellular]

316. oxidation of pitavastatin to pitavastatin-M3 in hepatocytes, EC 1.14.13.-
   O2 + pitavastatin → 2 H2O + pitavastatin-M3  (endoplasmic reticulum)
   Genes: CYP3A4
   Evidence: PMID 12519692, 10077432

317. PTVSTM3itr
   pitavastatin-M3 [cytosol] ⇌ pitavastatin-M3 [endoplasmic reticulum]

318. PTVSTLACitr
   pitavastatin-lactone [endoplasmic reticulum] ⇌ pitavastatin-lactone [cytosol]

319. exit of pravastatin-lactone into hepatic vein
   pitavastatin-lactone [cytosol] ⇌ pitavastatin-lactone [extracellular]
   Evidence: PMID 12519692, 22356292

320. uptake of torasemide into hepatocytes via OAT1
   AKG [cytosol] + Na+ [extracellular] + Torasemide [extracellular] ⇌ AKG [extracellular] + Na+ [cytosol] + Torasemide [cytosol]
   Genes: SLC22A6
   Evidence: PMID 15039295, 16934049, 15592327, 10919840

321. uptake of torasemide into enterocytes via diffusion
   Torasemide [extracellular] ⇌ Torasemide [cytosol]

322. TMDitr
   Torasemide [cytosol] ⇌ Torasemide [endoplasmic reticulum]

323. hydroxylation of torasemide to torasemide-M3 in hepatocytes
   H+ + NADPH + O2 + Torasemide → H2O + NADP+ + Torasemide-M3  (endoplasmic reticulum)
   Evidence: PMID 7891318, 9474471, 15592327, 16969365, 19442083

324. TMDM3itr
   Torasemide-M3 [cytosol] ⇌ Torasemide-M3 [endoplasmic reticulum]

325. efflux of Losartan-N1-glucuronide into hepatic vein
   Losartan-N1-glucuronide [cytosol] ⇌ Losartan-N1-glucuronide [extracellular]
   Evidence: PMID 9918907, 16029066, 9518174, 1352222

326. efflux of Losartan-M1 into hepatic vein
   Losartan-M1 [cytosol] ⇌ Losartan-M1 [extracellular]
   Evidence: PMID 9918907, 16029066, 9518174, 1352222

327. efflux of Losartan-M2 into hepatic vein
   Losartan-M2 [cytosol] ⇌ Losartan-M2 [extracellular]
   Evidence: PMID 9918907, 16029066, 9518174, 1352222

328. efflux of Losartan-M4 (glucuronide derivative) into hepatic vein
   Losartan-M4 (glucuronide derivative) [cytosol] ⇌ Losartan-M4 (glucuronide derivative) [extracellular]
   Evidence: PMID 9918907, 16029066, 9518174, 1352222

329. efflux of Losartan-M5 into hepatic vein
   Losartan-M5 [cytosol] ⇌ Losartan-M5 [extracellular]
   Evidence: PMID 9918907, 16029066, 9518174, 1352222

330. efflux of N-desmethyl-rosuvastatin into bile
   ATP [cytosol] + H2O [cytosol] + N-desmethyl-rosuvastatin [cytosol] → ADP [cytosol] + H+ [cytosol] + Pi [cytosol] + N-desmethyl-rosuvastatin [extracellular]
   Genes: ABCG2

331. oxidation of nifepine to nitropyridine metabolite in hepatocytes
   NADP+ + nifedipine → H+ + NADPH + Nitropyridine metabolite of nifedipine  (cytosol)
   Evidence: PMID 3203042, 12814972, 3609112

332. exit of nitropyridine metabolite of nifedipine into portal vein
   Nitropyridine metabolite of nifedipine [cytosol] ⇌ Nitropyridine metabolite of nifedipine [extracellular]
   Evidence: PMID 3203042

333. NFDNPYitr
   Nitropyridine metabolite of nifedipine [cytosol] ⇌ Nitropyridine metabolite of nifedipine [endoplasmic reticulum]

334. demethylation of nitropyridine metabolite of nifedipine in hepatocytes
   SAH + Nitropyridine metabolite of nifedipine → SAM + acid metabolite of nifedipine  (endoplasmic reticulum)
   Evidence: PMID 3203042, 12814972, 3609112

335. oxidation of acid metabolite of nifedipine in hepatocytes, EC 1.14.13.-, 1.14.14.1
   H+ + NADPH + O2 + acid metabolite of nifedipine → H2O + NADP+ + hydroxy metabolite of nifedipine  (endoplasmic reticulum)
   Genes: CYP3A4 or CYP3A5
   Evidence: PMID 3203042, 12814972, 3609112

336. NFDOHitr
   hydroxy metabolite of nifedipine [endoplasmic reticulum] ⇌ hydroxy metabolite of nifedipine [cytosol]

337. lactonization of hydroxy metabolite of nifedipine in hepatocytes
   H+ + hydroxy metabolite of nifedipine ⇌ H2O + lactone form of nifedipine  (cytosol)
   Evidence: PMID 3203042, 12814972, 3609112

338. exit of lactone form of nifedipine into portal vein
   lactone form of nifedipine [cytosol] ⇌ lactone form of nifedipine [extracellular]
   Evidence: PMID 3203042

339. exit of hydroxy metabolite of nifedipine into portal vein
   hydroxy metabolite of nifedipine [cytosol] ⇌ hydroxy metabolite of nifedipine [extracellular]
   Evidence: PMID 3203042

340. NFDACitr
   acid metabolite of nifedipine [endoplasmic reticulum] ⇌ acid metabolite of nifedipine [cytosol]

341. exit of acid metabolite of nifedipine into portal vein
   acid metabolite of nifedipine [cytosol] ⇌ acid metabolite of nifedipine [extracellular]
   Evidence: PMID 3203042

342. efflux of pitavastatin-M3 into bile
   ATP [cytosol] + H2O [cytosol] + pitavastatin-M3 [cytosol] → ADP [cytosol] + H+ [cytosol] + Pi [cytosol] + pitavastatin-M3 [extracellular]
   Genes: ABCG2

343. efflux of rosuvastatin-5S-lactone into bile
   ATP [cytosol] + H2O [cytosol] + rosuvastatin-5S-lactone [cytosol] → ADP [cytosol] + H+ [cytosol] + Pi [cytosol] + rosuvastatin-5S-lactone [extracellular]
   Genes: ABCG2

344. conversion of lactone to open acid form of rosuvastatin, EC 3.1.1.81
   2 H2O + rosuvastatin-5S-lactone → 2 H+ + rosuvastatin  (cytosol)
   Genes: PON3
   Evidence: PMID 14693307, 11256847, 22108655, 11950779, 15801541

345. efflux of acetaminophen-sulphate into hepatic vein
   ATP [cytosol] + H2O [cytosol] + sulphate-conjugate-acetaminophen [cytosol] → ADP [cytosol] + H+ [cytosol] + Pi [cytosol] + sulphate-conjugate-acetaminophen [extracellular]
   Genes: ABCC4 or ABCC3
   Evidence: PMID 17640958

346. efflux of thiomethyl-sulphoxide-acetaminophen-glucuronide into hepatic vein
   ATP [cytosol] + H2O [cytosol] + thiomethyl-sulphoxide-acetaminophen-glucuronide [cytosol] → ADP [cytosol] + H+ [cytosol] + Pi [cytosol] + thiomethyl-sulphoxide-acetaminophen-glucuronide [extracellular]
   Evidence: PMID 1026559, 11215692

347. 1HIBUP Sitr
   1-hydroxy S-ibuprofen [endoplasmic reticulum] ⇌ 1-hydroxy S-ibuprofen [cytosol]

348. release of 1-hydroxy-ibuprofen into hepatic vein
   1-hydroxy S-ibuprofen [cytosol] ⇌ 1-hydroxy S-ibuprofen [extracellular]
   Evidence: PMID 9515184

349. 3OHACMPitr
   3-hydroxy-acetaminophen [cytosol] ⇌ 3-hydroxy-acetaminophen [endoplasmic reticulum]

350. 6OHFVSitr
   6-hydroxy-fluvastatin [cytosol] ⇌ 6-hydroxy-fluvastatin [endoplasmic reticulum]

351. ACMPGLUitr
   Acetaminophen glucuronide [endoplasmic reticulum] ⇌ Acetaminophen glucuronide [cytosol]

352. efflux of acetaminophen-glucuronide-conjugate from enterocytes into portal blood
   ATP [cytosol] + H2O [cytosol] + Acetaminophen glucuronide [cytosol] → ADP [cytosol] + H+ [cytosol] + Pi [cytosol] + Acetaminophen glucuronide [extracellular]
   Genes: ABCC3

353. uptake of acetaminophen-glucuronide-conjugate by the hepatocytes
   ATP [cytosol] + H2O [cytosol] + Acetaminophen glucuronide [extracellular] → ADP [cytosol] + H+ [cytosol] + Pi [cytosol] + Acetaminophen glucuronide [cytosol]
   Genes: ABCC3

354. AM1ACCSitr
   AM1Ac (cyclosporine) [cytosol] ⇌ AM1Ac (cyclosporine) [endoplasmic reticulum]

355. AM1CGLCitr
   AM1c-glucuronide (cyclosporine) [cytosol] ⇌ AM1c-glucuronide (cyclosporine) [endoplasmic reticulum]

356. CARIBUP Sitr
   S-carboxy ibuprofen [cytosol] ⇌ S-carboxy ibuprofen [endoplasmic reticulum]

357. glucuronidation of S-carboxy ibuprofen, EC 2.4.1.17
   UDP-glucuronate + S-carboxy ibuprofen → UDP + S-carboxy ibuprofen glucuronide  (endoplasmic reticulum)
   Genes: ENSPPAG00000037683 or LOC100975751
   Evidence: PMID 9515184

358. CARIBUPGLU Sitr
   S-carboxy ibuprofen glucuronide [cytosol] ⇌ S-carboxy ibuprofen glucuronide [endoplasmic reticulum]

359. DESFVSitr
   N-desisopropyl-fluvastatin [cytosol] ⇌ N-desisopropyl-fluvastatin [endoplasmic reticulum]

360. EPOXTACitr
   31-O-Desmethyl,19-Hydroxy,37, 39-Epoxy-tacrolimus [cytosol] ⇌ 31-O-Desmethyl,19-Hydroxy,37, 39-Epoxy-tacrolimus [endoplasmic reticulum]

361. FVSTETitr
   des-isopropyl-dihydro-fluvastatin-tetranor [cytosol] ⇌ des-isopropyl-dihydro-fluvastatin-tetranor [endoplasmic reticulum]

362. glucuronidation of des-isopropyl-dihydro-fluvastatin-tetranor
   UDP-glucuronate + des-isopropyl-dihydro-fluvastatin-tetranor → H+ + UDP + des-isopropyl-dihydro-fluvastatin-tetranor-glucuronide  (endoplasmic reticulum)
   Evidence: PMID 8104114

363. FVSTETGLUitr
   des-isopropyl-dihydro-fluvastatin-tetranor-glucuronide [cytosol] ⇌ des-isopropyl-dihydro-fluvastatin-tetranor-glucuronide [endoplasmic reticulum]

364. GLC3MEACPitr
   glucuronide-conjugate of 3-methoxy-acetaminophen [cytosol] ⇌ glucuronide-conjugate of 3-methoxy-acetaminophen [endoplasmic reticulum]

365. GTACMPitr
   glucuronide-thiomethyl-acetaminophen conjugate [cytosol] ⇌ glucuronide-thiomethyl-acetaminophen conjugate [endoplasmic reticulum]

366. LSTN1GLUCitr
   Losartan-N1-glucuronide [cytosol] ⇌ Losartan-N1-glucuronide [endoplasmic reticulum]

367. TMDM1itr
   Torasemide-M1 [endoplasmic reticulum] ⇌ Torasemide-M1 [cytosol]

368. TMDM5itr
   Torasemide-M5 [cytosol] ⇌ Torasemide-M5 [endoplasmic reticulum]

369. TSACMGLUCitr
   thiomethyl-sulphoxide-acetaminophen-glucuronide [cytosol] ⇌ thiomethyl-sulphoxide-acetaminophen-glucuronide [endoplasmic reticulum]

370. H2O2itr
   H2O2 [endoplasmic reticulum] ⇌ H2O2 [cytosol]

371. UDPRIBc
   H2O + NAD+ + UDP-glucuronate → CO2 + NADH + udp-ribose  (cytosol)